MapMan bin: Cell division > meiotic recombination > meiotic crossover > class II interference-insensitive crossover pathway > MUS81-independent pathway
Species: Chenopodium quinoa
Database: MapMan bin assignment (MapMan store resource 546)
Identifier: 13.3.5.2.2
Parent bin: Cell division > meiotic recombination > meiotic crossover > class II interference-insensitive crossover pathway
Child terms with annotated genes: Cell division > meiotic recombination > meiotic crossover > class II interference-insensitive crossover pathway > MUS81-independent pathway > endonuclease (FAN1) (2); Cell division > meiotic recombination > meiotic crossover > class II interference-insensitive crossover pathway > MUS81-independent pathway > crosslink repair helicase (HRQ1) (2)

Cell division > meiotic recombination > meiotic crossover > class II interference-insensitive crossover pathway > MUS81-independent pathway > endonuclease (FAN1) (2):
aur62021147-ra aur62031390-ra

Cell division > meiotic recombination > meiotic crossover > class II interference-insensitive crossover pathway > MUS81-independent pathway > crosslink repair helicase (HRQ1) (2):
aur62032136-ra aur62039669-ra
